Paraburkholderia_fungorum_MAG_03__testmultiplegenomes_RAST_fbamodel_SEED_model (TheMEMOLab/SalmonMicrobialGenomeAtlas_SMGA): D-Alanine metabolism
Organism: Paraburkholderia fungorum
3 reactions and 4 genes.
The model file names no subsystems; reactions are grouped by the subsystem or pathway that their identifiers have in BiGG, VMH, KEGG or MetaCyc, so a group may be only a fragment of its pathway.

- L-Alanine <=> D-Alanine in the cytosol_0. alanine racemase (EC 5.1.1.1), encoded by Paraburkholderia_fungorum_MAG_03__testmultiplegenomes.RAST.CDS.4072 or Paraburkholderia_fungorum_MAG_03__testmultiplegenomes.RAST.CDS.4390.
- 2-Oxoglutarate + D-Alanine <=> Pyruvate + D-Glutamate in the cytosol_0. D-Alanine:2-oxoglutarate aminotransferase (EC 2.6.1.21), encoded by Paraburkholderia_fungorum_MAG_03__testmultiplegenomes.RAST.CDS.5009.
- ATP + 2 D-Alanine => ADP + Phosphate + H+ + Ala-Ala in the cytosol_0. D-AlanineD-Alanine ligase (ADP-forming) (EC 6.3.2.4), encoded by Paraburkholderia_fungorum_MAG_03__testmultiplegenomes.RAST.CDS.302.

Genes: Paraburkholderia_fungorum_MAG_03__testmultiplegenomes.RAST.CDS.5009, Paraburkholderia_fungorum_MAG_03__testmultiplegenomes.RAST.CDS.4072, Paraburkholderia_fungorum_MAG_03__testmultiplegenomes.RAST.CDS.4390, Paraburkholderia_fungorum_MAG_03__testmultiplegenomes.RAST.CDS.302